A KEGG organism pathway
Organism: Prevotella veroralis (Prokaryotes > Bacteria > Bacteroidota > Prevotella)
Derived from the reference map by orthology, which does not show that the pathway is active here.

Reaction sequence 1:
(1) 3-Phospho-D-glycerate => 3-Phosphonooxypyruvate. 3-Phospho-D-glycerate + NAD+ <=> 3-Phosphonooxypyruvate + NADH + H+ (R01513, EC 1.1.1.95). Catalysed by D-3-phosphoglycerate dehydrogenase / 2-oxoglutarate reductase: J5A55_03345.
(2) 3-Phosphonooxypyruvate => O-Phospho-L-serine. O-Phospho-L-serine + 2-Oxoglutarate <=> 3-Phosphonooxypyruvate + L-Glutamate (R04173, EC 2.6.1.52). Catalysed by phosphoserine aminotransferase: serC (J5A55_03340).
(3) O-Phospho-L-serine => L-Serine. O-Phospho-L-serine + H2O <=> L-Serine + Orthophosphate (R00582, EC 3.1.3.3). Catalysed by phosphoserine phosphatase: serB (J5A55_04415).

Reaction sequence 2 (genes listed for only part of it):
(1) D-Ribulose 5-phosphate + Formaldehyde => D-arabino-Hex-3-ulose 6-phosphate. Reaction R05338. No gene is listed for this step.
(2) D-arabino-Hex-3-ulose 6-phosphate => D-Fructose 6-phosphate. Reaction R05339. No gene is listed for this step.
(3) D-Fructose 6-phosphate => D-Fructose 1,6-bisphosphate. ATP + D-Fructose 6-phosphate <=> ADP + D-Fructose 1,6-bisphosphate (R00756, EC 2.7.1.11). Catalysed by 6-phosphofructokinase 1: pfkA (J5A55_09470).
(4) D-Fructose 1,6-bisphosphate <=> D-Glyceraldehyde 3-phosphate. D-Fructose 1,6-bisphosphate <=> Glycerone phosphate + D-Glyceraldehyde 3-phosphate (R01068, EC 4.1.2.13). Catalysed by fructose-bisphosphate aldolase, class II: J5A55_06570.

Further reactions:
  Glycine => L-Serine. 5,10-Methylenetetrahydrofolate + Glycine + H2O <=> Tetrahydrofolate + L-Serine (R00945, EC 2.1.2.1). Catalysed by glycine hydroxymethyltransferase: J5A55_11575.
  Hydroxypyruvate => D-Glycerate. D-Glycerate + NAD+ <=> Hydroxypyruvate + NADH + H+ (R01388, EC 1.1.1.29). Catalysed by glycerate dehydrogenase: J5A55_09660.
  2-Phospho-D-glycerate <=> Phosphoenolpyruvate. 2-Phospho-D-glycerate <=> Phosphoenolpyruvate + H2O (R00658, EC 4.2.1.11). Catalysed by enolase 1/2/3: eno (J5A55_11000).
  Oxaloacetate => (S)-Malate. (S)-Malate + NAD+ <=> Oxaloacetate + NADH + H+ (R00342, EC 1.1.1.37). Catalysed by malate dehydrogenase: J5A55_06995.
  Acetate <=> Acetyl phosphate. ATP + Acetate <=> ADP + Acetyl phosphate (R00315, EC 2.7.2.1). Catalysed by acetate kinase: J5A55_00930.
  Acetyl phosphate <=> Acetyl-CoA. Acetyl-CoA + Orthophosphate <=> CoA + Acetyl phosphate (R00230, EC 2.3.1.8). Catalysed by phosphate acetyltransferase: pta (J5A55_00925).
  (2R)-3-Sulfolactate => 3-Sulfopyruvate. (2R)-3-Sulfolactate + NAD+ <=> 3-Sulfopyruvate + NADH + H+ (R07136, EC 1.1.1.37). Catalysed by malate dehydrogenase: J5A55_06995.
  D-Fructose 1,6-bisphosphate => D-Fructose 6-phosphate. D-Fructose 1,6-bisphosphate + H2O <=> D-Fructose 6-phosphate + Orthophosphate (R00762, EC 3.1.3.11). Catalysed by fructose-1,6-bisphosphatase III: J5A55_10720.
  L-Serine => 5,10-Methylenetetrahydromethanopterin. L-Serine + 5,6,7,8-Tetrahydromethanopterin <=> 5,10-Methylenetetrahydromethanopterin + Glycine + H2O (R09099, EC 2.1.2.1). Catalysed by glycine hydroxymethyltransferase: J5A55_11575.
  2-Phospho-D-glycerate <=> 3-Phospho-D-glycerate (R01518, EC 5.4.2.11, 5.4.2.12). Catalysed by 2,3-bisphosphoglycerate-independent phosphoglycerate mutase: J5A55_07435; 2,3-bisphosphoglycerate-dependent phosphoglycerate mutase: J5A55_05685.

This pathway is Methane metabolism - Prevotella veroralis.
KEGG pathway pvf00680
Class: Metabolism > Energy metabolism

Modules complete in this genome:
  Serine biosynthesis, glycerate-3P => serine (M00020)
